Thiamine diphosphate biosynthesis in Cocleimonas flava

Class: Cofactor biosynthesis. Proteins placed by automatic annotation (unreviewed entries).

Sub-pathway: thiamine phosphate from 4-amino-2-methyl-5-diphosphomethylpyrimidine and 4-methyl-5-(2-phosphoethyl)-thiazole
Step 1 of 1: thiamine phosphate synthase (EC 2.5.1.3). Genes: EV695_2877 (A0A4R1EY29)
  2-(2-carboxy-4-methylthiazol-5-yl)ethyl phosphate + 4-amino-2-methyl-5-(diphosphooxymethyl)pyrimidine + 2 H(+) = thiamine phosphate + CO2 + diphosphate [RHEA:47848]
  2-[(2R,5Z)-2-carboxy-4-methylthiazol-5(2H)-ylidene]ethyl phosphate + 4-amino-2-methyl-5-(diphosphooxymethyl)pyrimidine + 2 H(+) = thiamine phosphate + CO2 + diphosphate [RHEA:47844]
  4-methyl-5-(2-phosphooxyethyl)-thiazole + 4-amino-2-methyl-5-(diphosphooxymethyl)pyrimidine + H(+) = thiamine phosphate + diphosphate [RHEA:22328]

Sub-pathway: thiamine diphosphate from thiamine phosphate
Step 1 of 1: thiamine-phosphate kinase (EC 2.7.4.16). Genes: thiL (EV695_1640, A0A4R1EZ38)
  thiamine phosphate + ATP = thiamine diphosphate + ADP [RHEA:15913]

Not placed at a step:
Member: phosphomethylpyrimidine synthase (EC 4.1.99.17). Genes: thiC (EV695_2881, A0A4R1F092)
  5-amino-1-(5-phospho-beta-D-ribosyl)imidazole + S-adenosyl-L-methionine = 4-amino-2-methyl-5-(phosphooxymethyl)pyrimidine + CO + 5'-deoxyadenosine + formate + L-methionine + 3 H(+) [RHEA:24840]
Member: thiazole synthase (EC 2.8.1.10). Genes: thiG (EV695_2878, A0A4V2P8A9)
  [ThiS sulfur-carrier protein]-C-terminal-Gly-aminoethanethioate + 2-iminoacetate + 1-deoxy-D-xylulose 5-phosphate = [ThiS sulfur-carrier protein]-C-terminal Gly-Gly + 2-[(2R,5Z)-2-carboxy-4-methylthiazol-5(2H)-ylidene]ethyl phosphate + 2 H2O + H(+) [RHEA:26297]
